Organism: Clohesyomyces aquaticus. Proteins placed by automatic annotation (unreviewed entries).

Sub-pathway: L-kynurenine from L-tryptophan
Step 2 of 2: arylformamidase (EC 3.5.1.9). Genes: BCR34DRAFT_574194 (A0A1Y1YWX4)
  N-formyl-L-kynurenine + H2O = L-kynurenine + formate + H(+) [RHEA:13009]

Pathway: L-tryptophan degradation via kynurenine pathway (amino-acid degradation) in Clohesyomyces aquaticus.
